One subsystem of EMBL GEMs Haematospirillum jordaniae H5569, a genome-scale metabolic model of Haematospirillum jordaniae H5569: 6 reactions and 7 genes.
The model file names no subsystems; reactions are grouped by the subsystem or pathway that their identifiers have in BiGG, VMH, KEGG or MetaCyc, so a group may be only a fragment of its pathway.

1. Acetate kinase, EC 2.7.2.15
   Acetate + ATP ⇌ Acetyl phosphate + ADP  (cytosol)
   Genes: AY555_RS07200 [WP_066135169_1]

2. Phosphotransacetylase, EC 2.3.1.8
   Acetyl-CoA + Phosphate ⇌ Acetyl phosphate + CoA  (cytosol)
   Genes: pta [WP_066131929_1] or AY555_RS07205 [WP_066135171_1]

3. Acetyl-CoA synthetase, EC 6.2.1.1
   Acetate + ATP + CoA → Acetyl-CoA + AMP + Diphosphate  (cytosol)
   Genes: WP_066133260.1 or acs [WP_066133374_1]

4. Lactate racemase, EC 5.1.2.1
   L-Lactate ⇌ D-Lactate  (cytosol)

5. D-lactate dehydrogenase, EC 1.1.1.28
   D-Lactate + NAD+ ⇌ H+ + NADH + Pyruvate  (cytosol)

6. Pyruvate formate lyase, EC 2.3.1.54
   CoA + Pyruvate → Acetyl-CoA + Formate  (cytosol)
   Genes: pflB [WP_066131938_1] or (pflB [WP_066131938_1] and WP_082812025.1)

Subsystem: Pyruvate metabolism